Biotin biosynthesis in Thalassobacillus cyri

Class: Cofactor biosynthesis. Proteins placed by automatic annotation (unreviewed entries).

Sub-pathway: 7,8-diaminononanoate from 8-amino-7-oxononanoate (SAM route)
Step 1 of 1: adenosylmethionine--8-amino-7-oxononanoate transaminase (EC 2.6.1.62). Genes: bioA (SAMN05421743_108107, A0A1H4E278)
  (8S)-8-amino-7-oxononanoate + S-adenosyl-L-methionine = S-adenosyl-4-methylsulfanyl-2-oxobutanoate + (7R,8S)-7,8-diammoniononanoate [RHEA:16861]

Sub-pathway: biotin from 7,8-diaminononanoate
Step 1 of 2: dethiobiotin synthase (EC 6.3.3.3). Genes: bioD (SAMN05421743_108109, A0A1H4E3N9)
  (7R,8S)-7,8-diammoniononanoate + CO2 + ATP = (4R,5S)-dethiobiotin + ADP + phosphate + 3 H(+) [RHEA:15805]
  (7R,8S)-8-amino-7-(carboxyamino)nonanoate + ATP = (4R,5S)-dethiobiotin + ADP + phosphate + H(+) [RHEA:63684]
Step 2 of 2: biotin synthase (EC 2.8.1.6). Genes: bioB (SAMN05421743_108110, A0A1H4E3R6), bioB (SAMN05421743_12214, A0A1H4H3K8)
  (4R,5S)-dethiobiotin + (sulfur carrier)-SH + 2 reduced [2Fe-2S]-[ferredoxin] + 2 S-adenosyl-L-methionine = (sulfur carrier)-H + biotin + 2 5'-deoxyadenosine + 2 L-methionine + 2 oxidized [2Fe-2S]-[ferredoxin] [RHEA:22060]

Not placed at a step:
Member: 8-amino-7-oxononanoate synthase (EC 2.3.1.47). Genes: SAMN05421743_108108 (A0A1H4E2A3), SAMN05421743_1136 (A0A1H4FZ37)
  6-carboxyhexanoyl-[ACP] + L-alanine + H(+) = (8S)-8-amino-7-oxononanoate + holo-[ACP] + CO2 [RHEA:42288]
